# Gpr26
Organism: Rattus norvegicus (translated from human by orthology)
Identifier: Q9QXI3
Protein name: G protein-coupled receptor 26

Regulation collected from pathway and interaction resources:
- Signalling regulators without a cited paper, each activates Gpr26: Tph1 [HPMR, Wang]
- Ezh2 induces transcription of Gpr26 [IntAct; PMID 25417162]